FMN biosynthesis in Microthlaspi erraticum

Class: Cofactor biosynthesis. Proteins placed by automatic annotation (unreviewed entries).

Other members. Genes: MERR_LOCUS41897 (A0A6D2L3Y7)
